EMBL GEMs Bartonella bovis 91 4: Alanine and Aspartate Metabolism
Organism: Bartonella bovis 91 4
4 reactions and 3 genes.
The model file names no subsystems; reactions are grouped by the subsystem or pathway that their identifiers have in BiGG, VMH, KEGG or MetaCyc, so a group may be only a fragment of its pathway.

1. Alanine racemase (ALAR), EC 5.1.1.1
   L-Alanine ⇌ D-Alanine  (cytosol)
   Genes: WP_010701506.1

2. L-asparaginase (ASNN), EC 3.5.1.38
   L-Asparagine + H2O → L-Aspartate + Ammonium  (cytosol)
   Genes: WP_010700689.1

3. Aspartate transaminase (ASPTA), EC 2.6.1.1
   2-Oxoglutarate + L-Aspartate ⇌ L-Glutamate + Oxaloacetate  (cytosol)
   Genes: WP_010701431.1

4. L-asparaginase (ASNNpp), EC 3.5.1.38
   L-Asparagine + H2O → L-Aspartate + Ammonium  (periplasm)
   Genes: WP_010700689.1